Organism: Phascolarctobacterium succinatutens YIT 12067
Category: Metabolic
Propagated by homology from PW001020

Reactions among these elements
1. Lauroyl-CoA + Hydrogen Ion + an oxidized electron-transfer flavoprotein  => (2E)-Dodecenoyl-CoA + Reduced electron-transfer flavoprotein

Proteins
Acetyl-CoA acetyltransferase

Genes in the diagram
HMPREF9443_01421, HMPREF9443_01853, HMPREF9443_01852

Compounds and other labels in the diagram
(2E)-Dodecenoyl-CoA; 3-Hydroxydodecanoyl-CoA; 3-Oxododecanoyl-CoA; Acetyl-CoA; Adenosine monophosphate; Adenosine triphosphate; an oxidized electron-transfer flavoprotein ; Coenzyme A; Decanoyl-CoA; Dodecanoic acid; Fatty acid; Hydrogen Ion; Lauroyl-CoA; NAD; NADH; Protein; Reduced electron-transfer flavoprotein; Water

Description
Fatty acid oxidation is also known as beta-oxidation. Fatty acids are an important energy source because they are anhydrous and can be reduced. Fatty acids are good sources of energy as they yield more energy than carbohydrates. The fatty acid oxidation pathway degrades fatty acids into acetyl-CoA under anaerobic and aerobic conditions. Enzymes of this pathway can process short and long chain fatty acids. The first step in the pathway is the conversion of acyl-CoA to enoyl-CoA. The pathway continues in a cycle, each turn removing two carbon atoms from the input acyl-CoA to produce acetyl-CoA. Each turn also produces NADH.

Pathway: Fatty Acid Oxidation (Laurate) (PW383553)